One subsystem of Gut microbiome atlas model msp_1085, a genome-scale metabolic model of unclassified Oscillibacter (metagenomic species pangenome msp_1085): 11 reactions.
The model file names no subsystems; reactions are grouped by the subsystem or pathway that their identifiers have in BiGG, VMH, KEGG or MetaCyc, so a group may be only a fragment of its pathway.

1. L-Tyrosine:2-oxoglutarate aminotransferase, EC 2.6.1.1, 2.6.1.1, 2.6.1.9, 2.6.1.5, 2.6.1.57, 2.6.1.9
   2-Oxoglutarate + L-Tyrosine <-> L-Glutamate + p-hydroxyphenylpyruvate  (cytosol)

2. 2-octaprenyl-6-hydroxyphenol methylase, EC 2.1.1.64
   S-Adenosyl-L-methionine + 2-Octaprenyl-6-hydroxyphenol -> S-Adenosyl-homocysteine + H+ + 2-Octaprenyl-6-methoxyphenol  (cytosol)

3. 3-demethylubiquinone-9 3-o-methyltransferase, EC 2.1.1.64
   S-Adenosyl-L-methionine + 2-Octaprenyl-3-methyl-5-hydroxy-6-methoxy-1,4-benzoquinone <-> S-Adenosyl-homocysteine + Ubiquinone-8  (cytosol)

4. S-adenosyl-L-methionine:3-polyprenylcatechol 1-O-methyltransferase, EC 2.1.1.-
   S-Adenosyl-L-methionine + 3-Polyprenylcatechol <-> S-Adenosyl-homocysteine + 2-Polyprenyl-6-methoxyphenol  (cytosol)

5. rxn03397, EC 2.1.1.-
   S-Adenosyl-L-methionine + 2-Octaprenyl-6-methoxy-1,4-benzoquinone -> S-Adenosyl-homocysteine + H+ + 2-Octaprenyl-3-methyl-6-methoxy-1,4-benzoquinone  (cytosol)

6. rxn04674, EC 2.1.1.-
   S-Adenosyl-L-methionine + Demethylphylloquinone -> S-Adenosyl-homocysteine + H+ + Vitamin K1  (cytosol)

7. S-adenosyl-L-methionine:gamma-tocopherol 5-O-methyltransferase, EC 2.1.1.95
   S-Adenosyl-L-methionine + gamma-Tocopherol -> S-Adenosyl-homocysteine + H+ + Vitamin E  (cytosol)

8. s-adenosylmethione:2-demethylmenaquinol methyltransferase, EC 2.1.1.-
   S-Adenosyl-L-methionine + H+ + 2dmmq7 -> S-Adenosyl-homocysteine + mql7  (cytosol)

9. rxn07335, EC 2.1.1.95
   S-Adenosyl-L-methionine + delta-Tocopherol -> S-Adenosyl-homocysteine + H+ + beta-Tocopherol  (cytosol)

10. 2-succinyl-5-enolpyruvyl-6-hydroxy-3-cyclohexene-1-carboxylate, EC 2.2.1.9
   2-Oxoglutarate + H+ + Isochorismate -> CO2 + 2-Succinyl-5-enolpyruvyl-6-hydroxy-3-cyclohexene-1-carboxylate  (cytosol)

11. 2-succinyl-6-hydroxy-2,4-cyclohexadiene-1-carboxylate synthase, EC 4.2.99.20
   2-Succinyl-5-enolpyruvyl-6-hydroxy-3-cyclohexene-1-carboxylate -> Pyruvate + SHCHC  (cytosol)

Subsystem: Ubiquinone and other terpenoid-quinone biosynthesis